MapMan bin: RNA biosynthesis > RNA polymerase II-dependent transcription > transcription co-activation > MEDIATOR complex > middle module > component MED7
Species: Lonicera japonica
Database: MapMan bin assignment (PLAZA 5.0)
Identifier: 15.3.4.4.2.2
Parent bin: RNA biosynthesis > RNA polymerase II-dependent transcription > transcription co-activation > MEDIATOR complex > middle module

Genes assigned to this bin (1):
- Lj2C360G6
